Pathway: Phosphatidylinositol signaling system - Alternaria alternata
KEGG pathway aalt04070
Organism: Alternaria alternata (Eukaryotes > Fungi > Ascomycetes > Dothideomycetes)
Derived from the reference map by orthology, which does not show that the pathway is active here.
Class: Environmental Information Processing > Signal transduction

Reactions
* 1D-myo-Inositol 3-phosphate => myo-Inositol. 1D-myo-Inositol 3-phosphate + H2O <=> myo-Inositol + Orthophosphate (R01187, EC 3.1.3.25). Catalysed by myo-inositol-1(or 4)-monophosphatase: CC77DRAFT_1022647, CC77DRAFT_1035408, CC77DRAFT_644736.
* myo-Inositol + CDP-diacylglycerol => 1-Phosphatidyl-D-myo-inositol. CDP-diacylglycerol + myo-Inositol <=> CMP + 1-Phosphatidyl-D-myo-inositol (R01802, EC 2.7.8.11). Catalysed by CDP-diacylglycerol--inositol 3-phosphatidyltransferase: CC77DRAFT_1073393.
* 1-Phosphatidyl-D-myo-inositol => 1,2-Diacyl-sn-glycerol + Inositol 1-phosphate. 1-Phosphatidyl-D-myo-inositol + H2O <=> Inositol 1-phosphate + 1,2-Diacyl-sn-glycerol (R03332, EC 3.1.4.11). Catalysed by phosphatidylinositol phospholipase C, delta: CC77DRAFT_1018004, CC77DRAFT_246703.
* Inositol 1-phosphate => myo-Inositol. Inositol 1-phosphate + H2O <=> myo-Inositol + Orthophosphate (R01185, EC 3.1.3.25). Catalysed by myo-inositol-1(or 4)-monophosphatase: CC77DRAFT_1022647, CC77DRAFT_1035408, CC77DRAFT_644736.
* Phosphatidate => CDP-diacylglycerol. CTP + Phosphatidate <=> Diphosphate + CDP-diacylglycerol (R01799, EC 2.7.7.41). Catalysed by phosphatidate cytidylyltransferase: CC77DRAFT_991841.
* 1-Phosphatidyl-D-myo-inositol => 1-Phosphatidyl-1D-myo-inositol 4-phosphate. ATP + 1-Phosphatidyl-D-myo-inositol <=> ADP + 1-Phosphatidyl-1D-myo-inositol 4-phosphate (R03361, EC 2.7.1.67). Catalysed by phosphatidylinositol 4-kinase A: CC77DRAFT_1094373; phosphatidylinositol 4-kinase type 2: CC77DRAFT_938265; phosphatidylinositol 4-kinase B: CC77DRAFT_1015840.
* 1-Phosphatidyl-1D-myo-inositol 4-phosphate => 1-Phosphatidyl-D-myo-inositol 4,5-bisphosphate. ATP + 1-Phosphatidyl-1D-myo-inositol 4-phosphate <=> ADP + 1-Phosphatidyl-D-myo-inositol 4,5-bisphosphate (R03469, EC 2.7.1.68). Catalysed by 1-phosphatidylinositol-4-phosphate 5-kinase: CC77DRAFT_618007.
* 1-Phosphatidyl-D-myo-inositol 4,5-bisphosphate => D-myo-Inositol 1,4,5-trisphosphate + 1,2-Diacyl-sn-glycerol. 1-Phosphatidyl-D-myo-inositol 4,5-bisphosphate + H2O <=> D-myo-Inositol 1,4,5-trisphosphate + 1,2-Diacyl-sn-glycerol (R03435, EC 3.1.4.11). Catalysed by phosphatidylinositol phospholipase C, delta: CC77DRAFT_1018004, CC77DRAFT_246703.
* D-myo-Inositol 1,4,5-trisphosphate => 1D-myo-Inositol 1,4-bisphosphate. D-myo-Inositol 1,4,5-trisphosphate + H2O <=> 1D-myo-Inositol 1,4-bisphosphate + Orthophosphate (R03394, EC 3.1.3.56). Catalysed by inositol polyphosphate 5-phosphatase INPP5A: CC77DRAFT_962065.
* myo-Inositol 4-phosphate => myo-Inositol. myo-Inositol 4-phosphate + H2O <=> myo-Inositol + Orthophosphate (R01186, EC 3.1.3.25). Catalysed by myo-inositol-1(or 4)-monophosphatase: CC77DRAFT_1022647, CC77DRAFT_1035408, CC77DRAFT_644736.
* 1D-myo-Inositol 1,3,4,5-tetrakisphosphate => 1D-myo-Inositol 1,3,4-trisphosphate. 1D-myo-Inositol 1,3,4,5-tetrakisphosphate + H2O <=> 1D-myo-Inositol 1,3,4-trisphosphate + Orthophosphate (R03430, EC 3.1.3.56). Catalysed by inositol polyphosphate 5-phosphatase INPP5A: CC77DRAFT_962065.
* 1D-myo-Inositol 1,3,4,6-tetrakisphosphate => 1D-myo-Inositol 1,3,4,5,6-pentakisphosphate. ATP + 1D-myo-Inositol 1,3,4,6-tetrakisphosphate <=> ADP + 1D-myo-Inositol 1,3,4,5,6-pentakisphosphate (R03478, EC 2.7.1.140). Catalysed by inositol-polyphosphate multikinase: CC77DRAFT_1040839.
* 1D-myo-Inositol 1,3,4,5,6-pentakisphosphate => Phytic acid. Phytic acid + ADP <=> 1D-myo-Inositol 1,3,4,5,6-pentakisphosphate + ATP (R05202, EC 2.7.1.158). Catalysed by inositol-pentakisphosphate 2-kinase: CC77DRAFT_1021963.
* Phytic acid => 1-Diphosinositol pentakisphosphate. ATP + Phytic acid <=> ADP + 1-Diphosinositol pentakisphosphate (R05799, EC 2.7.4.24). Catalysed by inositol-hexakisphosphate/diphosphoinositol-pentakisphosphate 1-kinase: CC77DRAFT_982321.
* 1-Diphosinositol pentakisphosphate => 1D-myo-Inositol 1,5-bis(diphosphate) 2,3,4,6-tetrakisphosphate. ATP + 1-Diphosinositol pentakisphosphate <=> ADP + 1D-myo-Inositol 1,5-bis(diphosphate) 2,3,4,6-tetrakisphosphate (R10548, EC 2.7.4.21). Catalysed by inositol-hexakisphosphate 5-kinase: CC77DRAFT_1030165.
* Phytic acid => 5-PP-InsP5. ATP + Phytic acid <=> ADP + 5-PP-InsP5 (R09087, EC 2.7.4.21). Catalysed by inositol-hexakisphosphate 5-kinase: CC77DRAFT_1030165.
* 5-PP-InsP5 => 1D-myo-Inositol 1,5-bis(diphosphate) 2,3,4,6-tetrakisphosphate. ATP + 5-PP-InsP5 <=> ADP + 1D-myo-Inositol 1,5-bis(diphosphate) 2,3,4,6-tetrakisphosphate (R08964, EC 2.7.4.24). Catalysed by inositol-hexakisphosphate/diphosphoinositol-pentakisphosphate 1-kinase: CC77DRAFT_982321.
* 1D-myo-Inositol 1,3,4,5-tetrakisphosphate => 1D-myo-Inositol 1,3,4,5,6-pentakisphosphate. ATP + 1D-myo-Inositol 1,3,4,5-tetrakisphosphate <=> ADP + 1D-myo-Inositol 1,3,4,5,6-pentakisphosphate (R10953, EC 2.7.1.151). Catalysed by inositol-polyphosphate multikinase: CC77DRAFT_1040839.
* D-myo-Inositol 1,4,5-trisphosphate => 1D-myo-Inositol 1,4,5,6-tetrakisphosphate. ATP + D-myo-Inositol 1,4,5-trisphosphate <=> ADP + 1D-myo-Inositol 1,4,5,6-tetrakisphosphate (R05800, EC 2.7.1.151). Catalysed by inositol-polyphosphate multikinase: CC77DRAFT_1040839.
* 1D-myo-Inositol 1,4,5,6-tetrakisphosphate => 1D-myo-Inositol 1,3,4,5,6-pentakisphosphate. ATP + 1D-myo-Inositol 1,4,5,6-tetrakisphosphate <=> ADP + 1D-myo-Inositol 1,3,4,5,6-pentakisphosphate (R05801, EC 2.7.1.151). Catalysed by inositol-polyphosphate multikinase: CC77DRAFT_1040839.
* 1-Phosphatidyl-D-myo-inositol 4,5-bisphosphate => 1-Phosphatidyl-1D-myo-inositol 4-phosphate. 1-Phosphatidyl-D-myo-inositol 4,5-bisphosphate + H2O <=> 1-Phosphatidyl-1D-myo-inositol 4-phosphate + Orthophosphate (R04404, EC 3.1.3.36). Catalysed by inositol polyphosphate 5-phosphatase INPP5B/F: CC77DRAFT_129162.
* 1-Phosphatidyl-D-myo-inositol => 1-Phosphatidyl-1D-myo-inositol 3-phosphate. ATP + 1-Phosphatidyl-D-myo-inositol <=> ADP + 1-Phosphatidyl-1D-myo-inositol 3-phosphate (R03362, EC 2.7.1.137). Catalysed by phosphatidylinositol 3-kinase: CC77DRAFT_1056374.
* 1-Phosphatidyl-1D-myo-inositol 3-phosphate => 1-Phosphatidyl-1D-myo-inositol 3,5-bisphosphate. ATP + 1-Phosphatidyl-1D-myo-inositol 3-phosphate <=> ADP + 1-Phosphatidyl-1D-myo-inositol 3,5-bisphosphate (R05802, EC 2.7.1.150). Catalysed by 1-phosphatidylinositol-3-phosphate 5-kinase: CC77DRAFT_1015243.
* 1-Phosphatidyl-1D-myo-inositol 3,5-bisphosphate => 1-Phosphatidyl-1D-myo-inositol 5-phosphate. 1-Phosphatidyl-1D-myo-inositol 3,5-bisphosphate + H2O <=> 1-Phosphatidyl-1D-myo-inositol 5-phosphate + Orthophosphate (R10928, EC 3.1.3.95). Catalysed by myotubularin-related protein 6/7/8: CC77DRAFT_687936.
* Phosphatidylinositol-3,4,5-trisphosphate => 1-Phosphatidyl-1D-myo-inositol 3,4-bisphosphate. Phosphatidylinositol-3,4,5-trisphosphate + H2O <=> 1-Phosphatidyl-1D-myo-inositol 3,4-bisphosphate + Orthophosphate (R09827, EC 3.1.3.36). Catalysed by inositol polyphosphate 5-phosphatase INPP5B/F: CC77DRAFT_129162.
* 1-Phosphatidyl-1D-myo-inositol 4-phosphate => 1,2-Diacyl-sn-glycerol + 1D-myo-Inositol 1,4-bisphosphate. 1-Phosphatidyl-1D-myo-inositol 4-phosphate + H2O <=> 1D-myo-Inositol 1,4-bisphosphate + 1,2-Diacyl-sn-glycerol (R10952, EC 3.1.4.11). Catalysed by phosphatidylinositol phospholipase C, delta: CC77DRAFT_1018004, CC77DRAFT_246703.
* 1-Phosphatidyl-1D-myo-inositol 4-phosphate => 1-Phosphatidyl-D-myo-inositol. 1-Phosphatidyl-1D-myo-inositol 4-phosphate + H2O <=> 1-Phosphatidyl-D-myo-inositol + Orthophosphate (R11680, EC 3.1.3.-). Catalysed by phosphatidylinositol 4-phosphatase: CC77DRAFT_1025674.
* 1-Phosphatidyl-D-myo-inositol => 1-Phosphatidyl-1D-myo-inositol 5-phosphate. ATP + 1-Phosphatidyl-D-myo-inositol <=> ADP + 1-Phosphatidyl-1D-myo-inositol 5-phosphate (R10951, EC 2.7.1.150). Catalysed by 1-phosphatidylinositol-3-phosphate 5-kinase: CC77DRAFT_1015243.

Other genes on the map
* CC77DRAFT_772789: calcium-independent protein kinase
